Protoheme biosynthesis in Tenacibaculum piscium

Class: Porphyrin-containing compound metabolism. Proteins placed by automatic annotation (unreviewed entries).

Sub-pathway: protoheme from protoporphyrin-IX
Step 1 of 1: protoporphyrin ferrochelatase (EC 4.98.1.1); coproporphyrin ferrochelatase (EC 4.99.1.9). Genes: hemH (TNO020_40188, A0A2H1YHK0)
  heme b + 2 H(+) = protoporphyrin IX + Fe(2+) [RHEA:22584]
  Fe-coproporphyrin III + 2 H(+) = coproporphyrin III + Fe(2+) [RHEA:49572]
